Organism: Sylvietta virens. Proteins placed by automatic annotation (unreviewed entries).

Sub-pathway: phosphatidylglycerol from CDP-diacylglycerol
Step 1 of 2: CDP-diacylglycerol--glycerol-3-phosphate 1-phosphatidyltransferase (EC 2.7.8.5). Genes: Pgs1 (SYLVIR_R09054, A0A7L0LAF2)
  a CDP-1,2-diacyl-sn-glycerol + sn-glycerol 3-phosphate = a 1,2-diacyl-sn-glycero-3-phospho-(1'-sn-glycero-3'-phosphate) + CMP + H(+) [RHEA:12593]

Pathway: phosphatidylglycerol biosynthesis (phospholipid metabolism) in Sylvietta virens.
